EMBL GEMs Micavibrio aeruginosavorus ARL 13: Nucleotides
Organism: Micavibrio aeruginosavorus ARL 13
3 reactions and 1 gene.
The model file names no subsystems; reactions are grouped by the subsystem or pathway that their identifiers have in BiGG, VMH, KEGG or MetaCyc, so a group may be only a fragment of its pathway.

1. Adenylate kinase (d form)
   DAMP + DATP <=> 2 DADP  (cytosol)
   Genes: WP_014103643.1

2. Adenylate kinase
   CMP + CTP <=> 2 CDP  (cytosol)
   Genes: WP_014103643.1

3. Adenylate kinase
   CTP + DCMP <=> CDP + DCDP  (cytosol)
   Genes: WP_014103643.1